A KEGG organism pathway
Organism: Paraburkholderia aromaticivorans (Prokaryotes > Bacteria > Betaproteobacteria > Paraburkholderia)
The steps and any description are KEGG's general ones. This genome's genes are matched to them by orthology.

## Reactions
Toluene => Benzyl alcohol. Benzyl alcohol + 2 Oxidized ferredoxin + H2O <=> Toluene + Oxygen + 2 Reduced ferredoxin + 2 H+ (R02550, EC 1.14.13.-). Catalysed by toluene monooxygenase system protein A: CJU94_38140; toluene monooxygenase system protein B: CJU94_38145; toluene monooxygenase system ferredoxin subunit: CJU94_38150; toluene monooxygenase system protein D: CJU94_38155; toluene monooxygenase system protein E: CJU94_38160; toluene monooxygenase electron transfer component: CJU94_38165.
Toluene => o-Cresol. Toluene + Oxygen + NADH + H+ <=> o-Cresol + NAD+ + H2O (R03560, EC 1.14.13.243). Catalysed by phenol/toluene 2-monooxygenase (NADH) P3/A3: CJU94_38080; phenol/toluene 2-monooxygenase (NADH) P1/A1: CJU94_38070; phenol/toluene 2-monooxygenase (NADH) P2/A2: CJU94_38075; phenol/toluene 2-monooxygenase (NADH) P4/A4: CJU94_38085; phenol/toluene 2-monooxygenase (NADH) P5/A5: CJU94_38090; phenol/toluene 2-monooxygenase (NADH) P0/A0: CJU94_38065.
o-Cresol => 2,3-Dihydroxytoluene. o-Cresol + Oxygen + NADH + H+ <=> 2,3-Dihydroxytoluene + NAD+ + H2O (R03608, EC 1.14.13.243). Catalysed by phenol/toluene 2-monooxygenase (NADH) P3/A3: CJU94_38080; phenol/toluene 2-monooxygenase (NADH) P1/A1: CJU94_38070; phenol/toluene 2-monooxygenase (NADH) P2/A2: CJU94_38075; phenol/toluene 2-monooxygenase (NADH) P4/A4: CJU94_38085; phenol/toluene 2-monooxygenase (NADH) P5/A5: CJU94_38090; phenol/toluene 2-monooxygenase (NADH) P0/A0: CJU94_38065.
Toluene => 3-Cresol. Toluene + Oxygen + NADPH + H+ <=> 3-Cresol + NADP+ + H2O (R03562, EC 1.14.13.-). Catalysed by toluene monooxygenase system protein A: CJU94_38140; toluene monooxygenase system protein B: CJU94_38145; toluene monooxygenase system ferredoxin subunit: CJU94_38150; toluene monooxygenase system protein D: CJU94_38155; toluene monooxygenase system protein E: CJU94_38160; toluene monooxygenase electron transfer component: CJU94_38165.
Toluene => 4-Cresol. Toluene + NADH + H+ + Oxygen <=> 4-Cresol + NAD+ + H2O (R05666, EC 1.14.13.236). Catalysed by toluene monooxygenase system protein A: CJU94_38140; toluene monooxygenase system protein B: CJU94_38145; toluene monooxygenase system ferredoxin subunit: CJU94_38150; toluene monooxygenase system protein D: CJU94_38155; toluene monooxygenase system protein E: CJU94_38160; toluene monooxygenase electron transfer component: CJU94_38165.
4-Cresol => 4-Hydroxybenzaldehyde. 4-Cresol + 4 Oxidized azurin + H2O <=> 4-Hydroxybenzaldehyde + 4 Reduced azurin + 4 H+ (R02675, EC 1.17.9.1). Catalysed by 4-cresol dehydrogenase (hydroxylating) flavoprotein subunit: CJU94_16775, CJU94_37945, CJU94_37970, CJU94_39130, CJU94_39155.
4-Methylcatechol => 3-Methyl-cis,cis-hexadienedioate. 4-Methylcatechol + Oxygen <=> 3-Methyl-cis,cis-hexadienedioate (R05299, EC 1.13.11.1). Catalysed by catechol 1,2-dioxygenase: catA (CJU94_14575), catA (CJU94_35225).
3-Methyl-cis,cis-hexadienedioate => 4-Methylmuconolactone. 4-Methylmuconolactone <=> 3-Methyl-cis,cis-hexadienedioate (R05300, EC 5.5.1.1). Catalysed by muconate cycloisomerase: CJU94_14570, CJU94_35215.
3-Methyl-cis,cis-hexadienedioate <=> 3-Methylmuconolactone (R09229, EC 5.5.1.1). Catalysed by muconate cycloisomerase: CJU94_14570, CJU94_35215.
3-Chloro-2-methyldienelactone => 3-Chloro-2-methylmaleylacetate. 3-Chloro-2-methyldienelactone + H2O <=> 3-Chloro-2-methylmaleylacetate (R09220, EC 3.1.1.45). Catalysed by carboxymethylenebutenolidase: CJU94_04580, CJU94_26675, CJU94_27925, CJU94_29510, CJU94_34125.
2-Chloro-5-methyl-cis-dienelactone => 2-Chloro-5-methylmaleylacetate. 2-Chloro-5-methyl-cis-dienelactone + H2O <=> 2-Chloro-5-methylmaleylacetate (R09222, EC 3.1.1.45). Catalysed by carboxymethylenebutenolidase: CJU94_04580, CJU94_26675, CJU94_27925, CJU94_29510, CJU94_34125.
2,4-Dimethylphenol => 4-Hydroxy-3-methylbenzaldehyde. 2,4-Dimethylphenol + 4 Oxidized azurin + H2O <=> 4-Hydroxy-3-methylbenzaldehyde + 4 Reduced azurin + 4 H+ (R11194, EC 1.17.9.1). Catalysed by 4-cresol dehydrogenase (hydroxylating) flavoprotein subunit: CJU94_16775, CJU94_37945, CJU94_37970, CJU94_39130, CJU94_39155.

## Compounds on the reference map, across all species
Succinyl-CoA; 4-Hydroxybenzoate; Benzoate; 3,4-Dihydroxybenzoate; Benzaldehyde; Benzoyl-CoA; Benzyl alcohol; 3-Hydroxybenzoate; 4-Hydroxybenzaldehyde; Toluene; 3-Cresol; 4-Cresol; o-Cresol; 4-Sulfobenzoate; 2,3-Dihydroxytoluene; 3-Hydroxybenzaldehyde; 3-Hydroxybenzyl alcohol; 3-Methyl-cis,cis-hexadienedioate; 3-Methylmuconolactone; 4-Methylmuconolactone; Toluene-cis-dihydrodiol; Toluene-4-sulfonate; 4-Sulfobenzyl alcohol; 4-Sulfobenzaldehyde; 4-Methylcatechol; Benzylsuccinate; Benzylsuccinyl-CoA; E-Phenylitaconyl-CoA; (2S)-[(R)-Hydroxy(phenyl)methyl]succinyl-CoA; (S)-2-Benzoylsuccinyl-CoA; 2,4-Dimethylphenol; 2,4-Dichlorotoluene; 4,6-Dichloro-3-methyl-cis-1,2-dihydroxycyclohexa-3,5-diene; 4,6-Dichloro-3-methylcatechol; 3,5-Dichloro-2-methylmuconate; 2-Chloro-5-methyl-cis-dienelactone; 2-Chloro-5-methylmaleylacetate; 5-Methylmaleylacetate; 2-Methyl-3-oxoadipate; 3,5-Dichloro-2-methylmuconolactone; 3-Chloro-2-methyldienelactone; 3-Chloro-2-methylmaleylacetate; 4-Methyl-3-oxoadipate-enol-lactone; 4-Methyl-3-oxoadipate; 4-Hydroxy-3-methylbenzaldehyde; 4-Hydroxy-3-methylbenzoate; 4-Hydroxyisophthalate

The pathway described above: Toluene degradation - Paraburkholderia aromaticivorans
KEGG pathway parb00623
Class: Metabolism > Xenobiotics biodegradation and metabolism

## Related pathways
Benzoate degradation; Xylene degradation
